Organism: Homo sapiens

Components:
- HARS1 (Histidine--tRNA ligase, cytoplasmic, UniProt P12081)
- HARS2 (Histidine--tRNA ligase, mitochondrial, UniProt P49590)
- DGAT2 (Diacylglycerol O-acyltransferase 2, UniProt Q96PD7)

hu.MAP: huMAP3_13712.1
Evidence: machine learning method evidence used in automatic assertion (ECO:0008004)

Complex: Predicted complex DGAT2-HARS1-HARS2
Complex Portal accession: CPX-14925